Organism: Polynucleobacter arcticus. Proteins placed by automatic annotation (unreviewed entries).

Sub-pathway: L-threonine from L-aspartate
Step 1 of 5: aspartate kinase (EC 2.7.2.4). Genes: DN92_05925 (A0A6M9PMP4)
  L-aspartate + ATP = 4-phospho-L-aspartate + ADP [RHEA:23776]
Step 2 of 5: aspartate-semialdehyde dehydrogenase (EC 1.2.1.11). Genes: asd (DN92_05300, A0A6M9PNY1)
  L-aspartate 4-semialdehyde + phosphate + NADP(+) = 4-phospho-L-aspartate + NADPH + H(+) [RHEA:24284]
Step 4 of 5: homoserine kinase (EC 2.7.1.39). Genes: thrB (DN92_08880, A0A6M9PL71)
  L-homoserine + ATP = O-phospho-L-homoserine + ADP + H(+) [RHEA:13985]
Step 5 of 5: threonine synthase (EC 4.2.3.1). Genes: DN92_07810 (A0A6M9PSM9)
  O-phospho-L-homoserine + H2O = L-threonine + phosphate [RHEA:10840]

Not placed at a step:
Other members. Genes: DN92_07815 (A0A6M9PPX1)

Pathway: L-threonine biosynthesis (amino-acid biosynthesis) in Polynucleobacter arcticus.
